One subsystem of EMBL GEMs Chthonomonas calidirosea T49, a genome-scale metabolic model of Chthonomonas calidirosea T49: 3 reactions and 3 genes.
The model file names no subsystems; reactions are grouped by the subsystem or pathway that their identifiers have in BiGG, VMH, KEGG or MetaCyc, so a group may be only a fragment of its pathway.

1. Hydroxyacylglutathione hydrolase, EC 3.1.2.6
   H2O + (R)-S-Lactoylglutathione → Reduced glutathione + H+ + D-Lactate  (cytosol)
   Genes: WP_016482634.1

2. Methylglyoxal synthase, EC 4.2.3.3
   Dihydroxyacetone phosphate → Methylglyoxal + Phosphate  (cytosol)
   Genes: WP_016482721.1 (can also be spontaneous)

3. Aldose reductase (methylglyoxal), EC 1.1.1.-
   H+ + Methylglyoxal + NADPH → Acetol + NADP+  (cytosol)
   Genes: WP_016482965.1

Genes: WP_016482965.1, WP_016482634.1, WP_016482721.1

Subsystem: Methylglyoxal Metabolism